Organism: Salmonella enterica subsp. enterica serovar Typhimurium str. LT2. Proteins placed by automatic annotation (unreviewed entries).

Other members. Genes: hemY (STM3935, Q8ZKV4)

Pathway: protoheme biosynthesis (porphyrin-containing compound metabolism) in Salmonella enterica subsp. enterica serovar Typhimurium str. LT2.
